AMP biosynthesis via de novo pathway in Subdoligranulum variabile DSM 15176

Class: Purine metabolism. Proteins placed by automatic annotation (unreviewed entries).

Sub-pathway: AMP from IMP
Step 1 of 2: adenylosuccinate synthase (EC 6.3.4.4). Genes: purA (SUBVAR_05586, D1PMM3)
  IMP + L-aspartate + GTP = N(6)-(1,2-dicarboxyethyl)-AMP + GDP + phosphate + 2 H(+) [RHEA:15753]
Step 2 of 2: adenylosuccinate lyase (EC 4.3.2.2). Genes: purB (SUBVAR_05604, D1PMP1)
  N(6)-(1,2-dicarboxyethyl)-AMP = fumarate + AMP [RHEA:16853]
  (2S)-2-[5-amino-1-(5-phospho-beta-D-ribosyl)imidazole-4-carboxamido]succinate = 5-amino-1-(5-phospho-beta-D-ribosyl)imidazole-4-carboxamide + fumarate [RHEA:23920]
